MapMan bin: RNA biosynthesis > RNA polymerase II-dependent transcription > transcription termination > R-loop removal > R-loop reader protein (ALBA1/2)
Species: Eucalyptus grandis
Database: MapMan bin assignment (PLAZA 5.0)
Identifier: 15.3.6.2.1
Parent bin: RNA biosynthesis > RNA polymerase II-dependent transcription > transcription termination > R-loop removal

Genes assigned to this bin (3):
- LOC104417634 (uncharacterized protein At2g34160)
- LOC104449459 (uncharacterized protein At2g34160)
- LOC104438519 (uncharacterized protein At2g34160)
